Organism: Maribacter algarum (ex Zhang et al. 2020). Proteins placed by automatic annotation (unreviewed entries).

Sub-pathway: L-tryptophan from chorismate
Step 2 of 5: anthranilate phosphoribosyltransferase (EC 2.4.2.18). Genes: trpD (FEE95_15610, A0A5S3PTP0)
  N-(5-phospho-beta-D-ribosyl)anthranilate + diphosphate = 5-phospho-alpha-D-ribose 1-diphosphate + anthranilate [RHEA:11768]
Step 3 of 5: phosphoribosylanthranilate isomerase (EC 5.3.1.24). Genes: trpF (FEE95_21005, A0A5S3PDW3), trpF (FEE95_15620, A0A5S3PPC3)
  N-(5-phospho-beta-D-ribosyl)anthranilate = 1-(2-carboxyphenylamino)-1-deoxy-D-ribulose 5-phosphate [RHEA:21540]
Step 4 of 5: indole-3-glycerol-phosphate synthase (EC 4.1.1.48). Genes: trpC (FEE95_15615, A0A5S3PNX0)
  1-(2-carboxyphenylamino)-1-deoxy-D-ribulose 5-phosphate + H(+) = (1S,2R)-1-C-(indol-3-yl)glycerol 3-phosphate + CO2 + H2O [RHEA:23476]
Step 5 of 5: tryptophan synthase (EC 4.2.1.20). Genes: trpB (FEE95_15625, A0A5S3PNL0), trpA (FEE95_15635, A0A5S3PNL4), trpB (FEE95_04715, A0A5S3PUZ3)
  (1S,2R)-1-C-(indol-3-yl)glycerol 3-phosphate + L-serine = D-glyceraldehyde 3-phosphate + L-tryptophan + H2O [RHEA:10532]

Pathway: L-tryptophan biosynthesis (amino-acid biosynthesis) in Maribacter algarum (ex Zhang et al. 2020).
